Pathway: Tryptophan metabolism - Ylistrum balloti (Ballot's saucer scallop)
KEGG pathway yba00380
Organism: Ylistrum balloti (Ballot's saucer scallop) (Eukaryotes > Animals > other Protostomes > Mollusks)
The steps and any description are KEGG's general ones. This genome's genes are matched to them by orthology.
Only part of this genome's gene assignments is listed here.
Class: Metabolism > Amino acid metabolism

Tryptophan metabolism, tryptophan => kynurenine => 2-aminomuconate (module M00038, complete in this genome)
Step 1: L-Tryptophan => L-Formylkynurenine. L-Tryptophan + Oxygen <=> L-Formylkynurenine (R00678, EC 1.13.11.11, 1.13.11.52). Catalysed by tryptophan 2,3-dioxygenase: 132546152; indoleamine 2,3-dioxygenase: 132545712.
Step 2: L-Formylkynurenine => L-Kynurenine. Reaction R01959.
Step 3: L-Kynurenine => 3-Hydroxy-L-kynurenine. Reaction R01960.
Step 4: 3-Hydroxy-L-kynurenine => 3-Hydroxyanthranilate. Reaction R02668.
Step 5: 3-Hydroxyanthranilate => 2-Amino-3-carboxymuconate semialdehyde. 3-Hydroxyanthranilate + Oxygen <=> 2-Amino-3-carboxymuconate semialdehyde (R02665, EC 1.13.11.6). Catalysed by 3-hydroxyanthranilate 3,4-dioxygenase: 132558901.
Step 6: 2-Amino-3-carboxymuconate semialdehyde => 2-Aminomuconate semialdehyde. 2-Amino-3-carboxymuconate semialdehyde <=> 2-Aminomuconate semialdehyde + CO2 (R04323, EC 4.1.1.45). Catalysed by aminocarboxymuconate-semialdehyde decarboxylase: 132560507.
Step 7: 2-Aminomuconate semialdehyde => 2-Aminomuconate. 2-Aminomuconate semialdehyde + NAD+ + H2O <=> 2-Aminomuconate + H+ + NADH (R03889, EC 1.2.1.32). Catalysed by aminomuconate-semialdehyde dehydrogenase: 132565294.

Further reactions
  L-Tryptophan => 5-Hydroxy-L-tryptophan. Tetrahydrobiopterin + L-Tryptophan + Oxygen <=> 5-Hydroxy-L-tryptophan + Dihydrobiopterin + H2O (R01814, EC 1.14.16.4). Catalysed by tryptophan 5-monooxygenase: 132545787.
  Indole-3-acetaldehyde => Indole-3-acetate. Indole-3-acetaldehyde + NAD+ + H2O <=> Indole-3-acetate + NADH + H+ (R02678, EC 1.2.1.3). Catalysed by aldehyde dehydrogenase (NAD+): 132545794; aldehyde dehydrogenase family 7 member A1: 132557920.
  (Indol-3-yl)acetamide => Indole-3-acetate. (Indol-3-yl)acetamide + H2O <=> Indole-3-acetate + Ammonia (R03096, EC 3.5.1.4). Catalysed by amidase: 132560706.
  L-Kynurenine => 4-(2-Aminophenyl)-2,4-dioxobutanoate. L-Kynurenine + 2-Oxoglutarate <=> 4-(2-Aminophenyl)-2,4-dioxobutanoate + L-Glutamate (R01956, EC 2.6.1.7). Catalysed by kynurenine---oxoglutarate transaminase / cysteine-S-conjugate beta-lyase / glutamine---phenylpyruvate transaminase: 132546130, 132546452; kynurenine/2-aminoadipate aminotransferase: 132565329.
  3-Hydroxy-L-kynurenine => 4-(2-Amino-3-hydroxyphenyl)-2,4-dioxobutanoate. 3-Hydroxy-L-kynurenine + 2-Oxoglutarate <=> 4-(2-Amino-3-hydroxyphenyl)-2,4-dioxobutanoate + L-Glutamate (R04171, EC 2.6.1.7). Catalysed by kynurenine---oxoglutarate transaminase / cysteine-S-conjugate beta-lyase / glutamine---phenylpyruvate transaminase: 132546130, 132546452; kynurenine/2-aminoadipate aminotransferase: 132565329.
  2-Oxoadipate => Glutaryl-CoA. 2-Oxoadipate + CoA + NAD+ <=> Glutaryl-CoA + CO2 + NADH + H+ (R01933, EC 1.2.1.-). Catalysed by 2-oxoadipate dehydrogenase E1 component: 132550808.
  Glutaryl-CoA => Crotonoyl-CoA. Glutaryl-CoA + Electron-transferring flavoprotein <=> Crotonoyl-CoA + Reduced electron-transferring flavoprotein + CO2 (R02488, EC 1.3.8.6). Catalysed by glutaryl-CoA dehydrogenase: 132552124.
  Crotonoyl-CoA => (S)-3-Hydroxybutanoyl-CoA. (S)-3-Hydroxybutanoyl-CoA <=> Crotonoyl-CoA + H2O (R03026, EC 4.2.1.17). Catalysed by enoyl-CoA hydratase: 132548728; enoyl-CoA hydratase / 3-hydroxyacyl-CoA dehydrogenase / 3,2-trans-enoyl-CoA isomerase: 132553631; enoyl-CoA hydratase / long-chain 3-hydroxyacyl-CoA dehydrogenase: 132543233.
  (S)-3-Hydroxybutanoyl-CoA => Acetoacetyl-CoA. (S)-3-Hydroxybutanoyl-CoA + NAD+ <=> Acetoacetyl-CoA + NADH + H+ (R01975, EC 1.1.1.35). Catalysed by 3-hydroxyacyl-CoA dehydrogenase: 132559822; enoyl-CoA hydratase / 3-hydroxyacyl-CoA dehydrogenase / 3,2-trans-enoyl-CoA isomerase: 132553631.
  5-Hydroxy-L-tryptophan => 5-Hydroxy-N-formylkynurenine. 5-Hydroxy-L-tryptophan + Oxygen <=> 5-Hydroxy-N-formylkynurenine (R02702, EC 1.13.11.52). Catalysed by indoleamine 2,3-dioxygenase: 132545712.
  5-Hydroxyindoleacetaldehyde => 5-Hydroxyindoleacetate. 5-Hydroxyindoleacetaldehyde + NAD+ + H2O <=> 5-Hydroxyindoleacetate + H+ + NADH (R04903, EC 1.2.1.3). Catalysed by aldehyde dehydrogenase (NAD+): 132545794; aldehyde dehydrogenase family 7 member A1: 132557920.
  Serotonin => Formyl-5-hydroxykynurenamine. Serotonin + Oxygen <=> Formyl-5-hydroxykynurenamine (R02909, EC 1.13.11.52). Catalysed by indoleamine 2,3-dioxygenase: 132545712.
  Melatonin => Formyl-N-acetyl-5-methoxykynurenamine. Melatonin + Oxygen <=> Formyl-N-acetyl-5-methoxykynurenamine (R03628, EC 1.13.11.52). Catalysed by indoleamine 2,3-dioxygenase: 132545712.
  Tryptamine => Indole-3-acetaldehyde. Tryptamine + H2O + Oxygen <=> Indole-3-acetaldehyde + Ammonia + Hydrogen peroxide (R02173, EC 1.4.3.22). Catalysed by diamine oxidase: 132544525, 132547475, 132563861.

Modules complete in this genome
  Tryptophan metabolism, tryptophan => kynurenine => 2-aminomuconate (M00038)
  NAD biosynthesis, tryptophan => quinolinate => NAD (M00912)
